Organism: Oryza brachyantha
Source: MapMan bin assignment (PLAZA 5.0)

Genes assigned to this bin (1):
- LOC102711599 (phenylalanine--tRNA ligase alpha subunit, cytoplasmic)

MapMan bin: Protein biosynthesis > aminoacyl-tRNA synthetase activities > phenylalanine-tRNA ligase heterodimer > subunit alpha
Identifier: 17.2.16.1
Parent bin: Protein biosynthesis > aminoacyl-tRNA synthetase activities > phenylalanine-tRNA ligase heterodimer
